Pathway: One carbon pool by folate - Rickettsia slovaca D-CWPP
KEGG pathway rsw00670
Organism: Rickettsia slovaca D-CWPP (Prokaryotes > Bacteria > Alphaproteobacteria > Rickettsia)
Genes are placed on KEGG's reference pathway by orthology. The organism may not use every step.
Class: Metabolism > Metabolism of cofactors and vitamins

C1-unit interconversion, prokaryotes (module M00140, partly present):
(1) Tetrahydrofolate <=> 5,10-Methylenetetrahydrofolate. 5,10-Methylenetetrahydrofolate + Glycine + H2O <=> Tetrahydrofolate + L-Serine (R00945, EC 2.1.2.1). Catalysed by glycine hydroxymethyltransferase: glyA (MC3_06425).
(2) 5,10-Methylenetetrahydrofolate <=> 5,10-Methenyltetrahydrofolate. 5,10-Methylenetetrahydrofolate + NADP+ <=> 5,10-Methenyltetrahydrofolate + NADPH (R01220, EC 1.5.1.5). Catalysed by methylenetetrahydrofolate dehydrogenase (NADP+) / methenyltetrahydrofolate cyclohydrolase: MC3_03575.
(3) 5,10-Methenyltetrahydrofolate <=> 10-Formyltetrahydrofolate. 5,10-Methenyltetrahydrofolate + H2O <=> 10-Formyltetrahydrofolate + H+ (R01655, EC 3.5.4.9). Catalysed by methylenetetrahydrofolate dehydrogenase (NADP+) / methenyltetrahydrofolate cyclohydrolase: MC3_03575.
(4) 10-Formyltetrahydrofolate <=> Tetrahydrofolate. Reaction R00943. No gene is listed for this step.

Further reactions:
  Dihydrofolate <=> Tetrahydrofolate. Tetrahydrofolate + NAD+ <=> Dihydrofolate + NADH + H+ (R00936, EC 1.5.1.3). Catalysed by dihydrofolate reductase: MC3_00235.
  Dihydrofolate <=> Tetrahydrofolate. Tetrahydrofolate + NADP+ <=> Dihydrofolate + NADPH + H+ (R00939, EC 1.5.1.3). Catalysed by dihydrofolate reductase: MC3_00235.
  5,10-Methylenetetrahydrofolate <=> Tetrahydrofolate. 5,10-Methylenetetrahydrofolate + dUMP + NADPH + H+ <=> Tetrahydrofolate + dTMP + NADP+ (R06613, EC 2.1.1.148). Catalysed by thymidylate synthase (FAD): thyX (MC3_02320).
  Folinic acid => 5,10-Methenyltetrahydrofolate. ATP + Folinic acid + H+ <=> ADP + Orthophosphate + 5,10-Methenyltetrahydrofolate (R02301, EC 6.3.3.2). Catalysed by 5-formyltetrahydrofolate cyclo-ligase: MC3_04295.
  Folate => Tetrahydrofolate. Tetrahydrofolate + 2 NAD+ <=> Folate + 2 NADH + 2 H+ (R00937, EC 1.5.1.3). Catalysed by dihydrofolate reductase: MC3_00235.
  Folate => Tetrahydrofolate. Tetrahydrofolate + 2 NADP+ <=> Folate + 2 NADPH + 2 H+ (R00940, EC 1.5.1.3). Catalysed by dihydrofolate reductase: MC3_00235.
  Folate <=> Dihydrofolate. Dihydrofolate + NAD+ <=> Folate + NADH + H+ (R02235, EC 1.5.1.3). Catalysed by dihydrofolate reductase: MC3_00235.
  Folate <=> Dihydrofolate. Dihydrofolate + NADP+ <=> Folate + NADPH + H+ (R02236, EC 1.5.1.3). Catalysed by dihydrofolate reductase: MC3_00235.

Other genes on the map:
  MC3_04300: dihydrolipoamide dehydrogenase [K00382; EC 1.8.1.4]
  MC3_06860: dihydrolipoamide dehydrogenase [K00382; EC 1.8.1.4]
